Organism: Asparagus officinalis
Source: MapMan bin assignment (PLAZA 5.0)

Genes assigned to this bin (1):
- evm.TU.AsparagusV1_02.964.V1.1

MapMan bin: Cytoskeleton organisation > microtubular network > microtubule Tubulin heterodimer formation > Augmin gamma-Tubulin Ring Complex recruiting complex > component AUG6
Identifier: 20.1.2.2.6
Parent bin: Cytoskeleton organisation > microtubular network > microtubule Tubulin heterodimer formation > Augmin gamma-Tubulin Ring Complex recruiting complex
